Ubiquinone biosynthesis in Arboricoccus pini

Class: Cofactor biosynthesis. Proteins placed by automatic annotation (unreviewed entries).

Member: 4-hydroxybenzoate polyprenyltransferase (EC 2.5.1.39). Genes: ubiA (SAMN07250955_104204, A0A212QZI7)
  all-trans-octaprenyl diphosphate + 4-hydroxybenzoate = 4-hydroxy-3-(all-trans-octaprenyl)benzoate + diphosphate [RHEA:27782]
Member: 2-methoxy-6-polyprenyl-1,4-benzoquinol methylase (EC 2.1.1.201); demethylmenaquinone methyltransferase (EC 2.1.1.163). Genes: ubiE (SAMN07250955_103139, A0A212QSF6)
  a 2-methoxy-6-(all-trans-polyprenyl)benzene-1,4-diol + S-adenosyl-L-methionine = a 5-methoxy-2-methyl-3-(all-trans-polyprenyl)benzene-1,4-diol + S-adenosyl-L-homocysteine + H(+) [RHEA:28286]
  a 2-demethylmenaquinol + S-adenosyl-L-methionine = a menaquinol + S-adenosyl-L-homocysteine + H(+) [RHEA:42640]
Member: 3-demethylubiquinol 3-O-methyltransferase (EC 2.1.1.64); 2-polyprenyl-6-hydroxyphenol methylase (EC 2.1.1.222). Genes: ubiG (SAMN07250955_104232, A0A212R0F7)
  a 3-demethylubiquinol + S-adenosyl-L-methionine = a ubiquinol + S-adenosyl-L-homocysteine + H(+) [RHEA:44380]
  a 3-(all-trans-polyprenyl)benzene-1,2-diol + S-adenosyl-L-methionine = a 2-methoxy-6-(all-trans-polyprenyl)phenol + S-adenosyl-L-homocysteine + H(+) [RHEA:31411]
Other members. Genes: SAMN07250955_101374 (A0A212Q2Q8), SAMN07250955_103138 (A0A212QST7), SAMN07250955_104272 (A0A212R0E1)
